A KEGG organism pathway
Organism: Allobosea sp. Tri-49 (Prokaryotes > Bacteria > Alphaproteobacteria > Allobosea)
Projected from a reference pathway through KEGG orthologs, so not all of it need apply to this organism.

[Reactions]
* L-Aspartate => 4-Phospho-L-aspartate. ATP + L-Aspartate <=> ADP + 4-Phospho-L-aspartate (R00480, EC 2.7.2.4). Catalysed by aspartate kinase: BLM15_10560.
* Sulfate => Adenylyl sulfate. ATP + Sulfate <=> Diphosphate + Adenylyl sulfate (R00529, EC 2.7.7.4). Catalysed by sulfate adenylyltransferase subunit 1: BLM15_06860; sulfate adenylyltransferase subunit 2: BLM15_06865.
* Pyruvate + L-Aspartate 4-semialdehyde => (2S,4S)-4-Hydroxy-2,3,4,5-tetrahydrodipicolinate. L-Aspartate 4-semialdehyde + Pyruvate <=> (2S,4S)-4-Hydroxy-2,3,4,5-tetrahydrodipicolinate + H2O (R10147, EC 4.3.3.7). Catalysed by 4-hydroxy-tetrahydrodipicolinate synthase: BLM15_10430, BLM15_11380, BLM15_17470, BLM15_18465, BLM15_22815, BLM15_24275, BLM15_25165.
* (2S,4S)-4-Hydroxy-2,3,4,5-tetrahydrodipicolinate => 2,3,4,5-Tetrahydrodipicolinate. 2,3,4,5-Tetrahydrodipicolinate + NAD+ + H2O <=> (2S,4S)-4-Hydroxy-2,3,4,5-tetrahydrodipicolinate + NADH + H+ (R04198, EC 1.17.1.8). Catalysed by 4-hydroxy-tetrahydrodipicolinate reductase: BLM15_16480.
* (2S,4S)-4-Hydroxy-2,3,4,5-tetrahydrodipicolinate => 2,3,4,5-Tetrahydrodipicolinate. 2,3,4,5-Tetrahydrodipicolinate + NADP+ + H2O <=> (2S,4S)-4-Hydroxy-2,3,4,5-tetrahydrodipicolinate + NADPH + H+ (R04199, EC 1.17.1.8). Catalysed by 4-hydroxy-tetrahydrodipicolinate reductase: BLM15_16480.

[Other genes on the map]
* BLM15_26685: aspartate-semialdehyde dehydrogenase [K00133; EC 1.2.1.11]

The pathway described above: Monobactam biosynthesis - Allobosea sp. Tri-49
KEGG pathway boi00261
Class: Metabolism > Biosynthesis of other secondary metabolites
